EMBL GEMs Burkholderia pseudomallei K96243: Putative Transporters
Organism: Burkholderia pseudomallei K96243
5 reactions and 3 genes.
The model file names no subsystems; reactions are grouped by the subsystem or pathway that their identifiers have in BiGG, VMH, KEGG or MetaCyc, so a group may be only a fragment of its pathway.

1. Cyanate transport via proton symport (CYNTt2)
   Cyanate [extracellular space] + H+ [extracellular space] -> Cyanate [cytosol] + H+ [cytosol]
   Genes: YP_108353.1

2. D-galactarte transport via proton symport, reversible (GALCTt2r)
   D-Galactarate [extracellular space] + H+ [extracellular space] <-> D-Galactarate [cytosol] + H+ [cytosol]
   Genes: YP_110362.1

3. D-glucarate transport via proton symport, reversible (GLCRt2r)
   D-Glucarate [extracellular space] + H+ [extracellular space] <-> D-Glucarate [cytosol] + H+ [cytosol]
   Genes: YP_110362.1

4. 3-hydroxycinnamic acid transport via proton symport, reversible (HCINNMt2r)
   3-hydroxycinnamic acid [extracellular space] + H+ [extracellular space] <-> 3-hydroxycinnamic acid [cytosol] + H+ [cytosol]
   Genes: YP_110791.1

5. 3-(3-hydroxyphenyl)propionate transport via proton symport, reversible (HPPPNt2r)
   3-(3-hydroxy-phenyl)propionate [extracellular space] + H+ [extracellular space] <-> 3-(3-hydroxy-phenyl)propionate [cytosol] + H+ [cytosol]
   Genes: YP_110791.1

Genes: YP_108353.1, YP_110362.1, YP_110791.1